One subsystem of EMBL GEMs Pisciglobus halotolerans DSM 27630, a genome-scale metabolic model of Pisciglobus halotolerans DSM 27630: 4 reactions and 9 genes.
The model file names no subsystems; reactions are grouped by the subsystem or pathway that their identifiers have in BiGG, VMH, KEGG or MetaCyc, so a group may be only a fragment of its pathway.

1. Methylglyoxal synthase, EC 4.2.3.3
   Dihydroxyacetone phosphate -> Methylglyoxal + Phosphate  (cytosol)
   Genes: WP_047391029.1 or WP_092092170.1 (can also be spontaneous)

2. Aldose reductase (methylglyoxal), EC 1.1.1.-
   H+ + Methylglyoxal + NADPH -> Acetol + NADP+  (cytosol)
   Genes: WP_092091137.1 or WP_092092862.1 or WP_092093723.1

3. Lactoylglutathione lyase, EC 4.4.1.5
   Reduced glutathione + Methylglyoxal -> (R)-S-Lactoylglutathione  (cytosol)
   Genes: WP_047390627.1 or WP_092091292.1 or WP_092093725.1

4. Hydroxyacylglutathione hydrolase, EC 3.1.2.6
   H2O + (R)-S-Lactoylglutathione -> Reduced glutathione + H+ + D-Lactate  (cytosol)
   Genes: WP_092091797.1

Subsystem: Methylglyoxal Metabolism